Transport, Outer Membrane Porin in Morganella psychrotolerans GCSL P101 (part 2 of 2)
Subsystem of EMBL GEMs Morganella psychrotolerans GCSL P101, a genome-scale metabolic model of Morganella psychrotolerans GCSL P101. It holds 240 reactions and 9 genes.
The model file names no subsystems; reactions are grouped by the subsystem or pathway that their identifiers have in BiGG, VMH, KEGG or MetaCyc, so a group may be only a fragment of its pathway.

120. D-glucuronat transport via diffusion (extracellular to periplasm)
   D-Glucuronate [extracellular space] ⇌ D-Glucuronate [periplasm]
   Genes: ABD043_RS01445 or ABD043_RS11170 or ABD043_RS12400 or icmH

121. L-glutamine transport via diffusion (extracellular to periplasm)
   L-Glutamine [extracellular space] ⇌ L-Glutamine [periplasm]
   Genes: ABD043_RS01445 or ABD043_RS11170

122. L-glutamate transport via diffusion (extracellular to periplasm)
   L-Glutamate [extracellular space] ⇌ L-Glutamate [periplasm]
   Genes: ABD043_RS01445 or ABD043_RS11170

123. Glyceraldehyde transport via diffusion (extracellular to periplasm)
   D-Glyceraldehyde [extracellular space] ⇌ D-Glyceraldehyde [periplasm]
   Genes: ABD043_RS01445 or ABD043_RS11170

124. Glycine betaine transport via diffusion (extracellular to periplasm)
   Glycine betaine [extracellular space] ⇌ Glycine betaine [periplasm]
   Genes: ABD043_RS01445 or ABD043_RS11170

125. Glycerol-2-phosphate transport via diffusion (extracellular to periplasm)
   Glycerol 2-phosphate [extracellular space] ⇌ Glycerol 2-phosphate [periplasm]
   Genes: ABD043_RS01445 or ABD043_RS11170

126. Glycerol-3-phosphate transport via diffusion (extracellular to periplasm)
   Glycerol 3-phosphate [extracellular space] ⇌ Glycerol 3-phosphate [periplasm]
   Genes: ABD043_RS01445 or ABD043_RS11170

127. D-glycerate transport via diffusion (extracellular to periplasm)
   (R)-Glycerate [extracellular space] ⇌ (R)-Glycerate [periplasm]
   Genes: ABD043_RS01445 or ABD043_RS11170

128. Glycolate transport via diffusion (extracellular to periplasm)
   Glycolate [extracellular space] ⇌ Glycolate [periplasm]
   Genes: ABD043_RS01445 or ABD043_RS11170

129. Glycerol transport via diffusion (extracellular to periplasm)
   Glycerol [extracellular space] ⇌ Glycerol [periplasm]
   Genes: ABD043_RS01445 or ABD043_RS11170 or ABD043_RS12400 or icmH

130. Glycine transport via diffusion (extracellular to periplasm)
   Glycine [extracellular space] ⇌ Glycine [periplasm]
   Genes: ABD043_RS01445 or ABD043_RS11170

131. GMP transport via diffusion (extracellular to periplasm)
   GMP [extracellular space] ⇌ GMP [periplasm]
   Genes: ABD043_RS01445 or ABD043_RS11170

132. Guanosine transport via diffusion (extracellular to periplasm)
   Guanosine [extracellular space] ⇌ Guanosine [periplasm]
   Genes: ABD043_RS01445 or ABD043_RS11170

133. Glutathione transport via diffusion (extracellular to periplasm)
   Reduced glutathione [extracellular space] ⇌ Reduced glutathione [periplasm]
   Genes: ABD043_RS01445 or ABD043_RS11170

134. GTP transport via diffusion (extracellular to periplasm)
   GTP [extracellular space] ⇌ GTP [periplasm]
   Genes: ABD043_RS01445 or ABD043_RS11170

135. Hydrogen peroxide transport via diffusion (external)
   Hydrogen peroxide [extracellular space] ⇌ Hydrogen peroxide [periplasm]
   Genes: ABD043_RS01445 or ABD043_RS11170

136. H2O transport via diffusion (extracellular to periplasm)
   H2O [extracellular space] ⇌ H2O [periplasm]
   Genes: ompA or ABD043_RS01445 or ABD043_RS11170 or ABD043_RS12400 or icmH (can also be spontaneous)

137. H2s transport via diffusion (extracellular to periplasm)
   Hydrogen sulfide [extracellular space] ⇌ Hydrogen sulfide [periplasm]
   Genes: ABD043_RS01445 or ABD043_RS11170

138. Hydrogen transport via diffusion (extracellular to periplasm)
   H2 [extracellular space] ⇌ H2 [periplasm]
   Genes: ABD043_RS01445 or ABD043_RS11170 or ABD043_RS12400 or icmH

139. Mercury (Hg+2) transport via diffusion (extracellular to periplasm)
   Hg2+ [extracellular space] ⇌ Hg2+ [periplasm]
   Genes: ABD043_RS01445 or ABD043_RS11170

140. L-histidine transport via diffusion (extracellular to periplasm)
   L-Histidine [extracellular space] ⇌ L-Histidine [periplasm]
   Genes: ABD043_RS01445 or ABD043_RS11170

141. L-homoserine transport via diffusion (extracellular to periplasm)
   L-Homoserine [extracellular space] ⇌ L-Homoserine [periplasm]
   Genes: ABD043_RS01445 or ABD043_RS11170

142. 3-(3-hydroxyphenyl)propionate transport via diffusion (extracellular to periplasm)
   3-(3-hydroxy-phenyl)propionate [extracellular space] ⇌ 3-(3-hydroxy-phenyl)propionate [periplasm]
   Genes: ABD043_RS01445 or ABD043_RS11170

143. Proton transport via diffusion (extracellular to periplasm)
   H+ [extracellular space] ⇌ H+ [periplasm]
   Genes: ABD043_RS01445 or ABD043_RS11170 or ABD043_RS12400 or icmH

144. Hexanoate transport via diffusion (extracellular to periplasm)
   Hexanoate (n-C6:0) [extracellular space] ⇌ Hexanoate (n-C6:0) [periplasm]
   Genes: ABD043_RS01445 or ABD043_RS11170

145. Hypoxanthine transport via diffusion (extracellular to periplasm)
   Hypoxanthine [extracellular space] ⇌ Hypoxanthine [periplasm]
   Genes: ABD043_RS01445 or ABD043_RS11170 or ABD043_RS12400 or icmH

146. Citrate transport via diffusion extracellular to periplasm
   Isocitrate [extracellular space] ⇌ Isocitrate [periplasm]
   Genes: ABD043_RS01445 or ABD043_RS11170 or mak

147. L-idonate transport via diffusion (extracellular to periplasm)
   L-Idonate [extracellular space] ⇌ L-Idonate [periplasm]
   Genes: ABD043_RS01445 or ABD043_RS11170

148. L-isoleucine transport via diffusion (extracellular to periplasm)
   L-Isoleucine [extracellular space] ⇌ L-Isoleucine [periplasm]
   Genes: ABD043_RS01445 or ABD043_RS11170 or ABD043_RS12400 or icmH

149. IMP transport via diffusion (extracellular to periplasm)
   IMP [extracellular space] ⇌ IMP [periplasm]
   Genes: ABD043_RS01445 or ABD043_RS11170

150. Indole transport via diffusion (extracellular to periplasm)
   Indole [extracellular space] ⇌ Indole [periplasm]
   Genes: ABD043_RS01445 or ABD043_RS11170

151. Inositol transport via diffusion (extracellular to periplasm)
   Myo-Inositol [extracellular space] ⇌ Myo-Inositol [periplasm]
   Genes: ABD043_RS01445 or ABD043_RS11170

152. Potassium transport via diffusion (extracellular to periplasm)
   Potassium [extracellular space] ⇌ Potassium [periplasm]
   Genes: ABD043_RS01445 or ABD043_RS11170 or ABD043_RS12400 or icmH

153. L-alanyl-D-glutamate transport via diffusion (extracellular to periplasm)
   L-alanine-D-glutamate [extracellular space] ⇌ L-alanine-D-glutamate [periplasm]
   Genes: ABD043_RS01445 or ABD043_RS11170

154. L-alanyl-L-glutamate transport via diffusion (extracellular to periplasm)
   L-alanine-L-glutamate [extracellular space] ⇌ L-alanine-L-glutamate [periplasm]
   Genes: ABD043_RS01445 or ABD043_RS11170

155. Lactose transport via diffusion (extracellular to periplasm)
   Lactose [extracellular space] ⇌ Lactose [periplasm]
   Genes: ABD043_RS01445 or ABD043_RS11170

156. L-leucine transport via diffusion (extracellular to periplasm)
   L-Leucine [extracellular space] ⇌ L-Leucine [periplasm]
   Genes: ABD043_RS01445 or ABD043_RS11170 or ABD043_RS12400 or icmH

157. Lipoate transport via diffusion (extracellular to periplasm)
   Lipoate [extracellular space] ⇌ Lipoate [periplasm]
   Genes: ABD043_RS01445 or ABD043_RS11170

158. L-lactate transport via diffusion (extracellular to periplasm)
   L-Lactate [extracellular space] ⇌ L-Lactate [periplasm]
   Genes: ABD043_RS01445 or ABD043_RS11170

159. L-lysine transport via diffusion (extracellular to periplasm)
   L-Lysine [extracellular space] ⇌ L-Lysine [periplasm]
   Genes: ABD043_RS01445 or ABD043_RS11170 or ABD043_RS12400 or icmH

160. Malate transport via diffusion (extracellular to periplasm)
   L-Malate [extracellular space] ⇌ L-Malate [periplasm]
   Genes: ABD043_RS01445 or ABD043_RS11170

161. D-mannose transport via diffusion (extracellular to periplasm)
   D-Mannose [extracellular space] ⇌ D-Mannose [periplasm]
   Genes: ABD043_RS01445 or ABD043_RS11170

162. Melibiose transport via diffusion (extracellular to periplasm)
   Melibiose [extracellular space] ⇌ Melibiose [periplasm]
   Genes: ABD043_RS01445 or ABD043_RS11170

163. Methanol transport via diffusion (extracellular to periplasm)
   Methanol [extracellular space] ⇌ Methanol [periplasm]
   Genes: ABD043_RS01445 or ABD043_RS11170 or ABD043_RS12400 or icmH

164. L-methionine S-oxide diffusion (extracellular)
   L-Methionine Sulfoxide [extracellular space] ⇌ L-Methionine Sulfoxide [periplasm]
   Genes: ABD043_RS01445 or ABD043_RS11170

165. L-methionine transport via diffusion (extracellular to periplasm)
   L-Methionine [extracellular space] ⇌ L-Methionine [periplasm]
   Genes: ABD043_RS01445 or ABD043_RS11170

166. Magnesium (Mg+2) transport via diffusion (extracellular to periplasm)
   Magnesium [extracellular space] ⇌ Magnesium [periplasm]
   Genes: ABD043_RS01445 or ABD043_RS11170 or ABD043_RS12400 or icmH

167. Minocycline transport via diffusion (extracellular to periplasm)
   Minocycline [extracellular space] ⇌ Minocycline [periplasm]
   Genes: ABD043_RS01445 or ABD043_RS11170

168. Manganese (Mn+2) transport via diffusion (extracellular to periplasm)
   Mn2+ [extracellular space] ⇌ Mn2+ [periplasm]
   Genes: ABD043_RS01445 or ABD043_RS11170 or ABD043_RS12400 or icmH

169. Molybdate transport via diffusion (extracellular to periplasm)
   Molybdate [extracellular space] ⇌ Molybdate [periplasm]
   Genes: ABD043_RS01445 or ABD043_RS11170 or ABD043_RS12400 or icmH

170. Nitrious oxide transport via diffusion (extracellular to periplasm)
   Nitrous oxide [extracellular space] ⇌ Nitrous oxide [periplasm]
   Genes: ABD043_RS01445 or ABD043_RS11170

171. Nicotinic acid transport via diffusion (extracellular to periplasm)
   Nicotinate [extracellular space] ⇌ Nicotinate [periplasm]
   Genes: ABD043_RS01445 or ABD043_RS11170

172. Sodium transport via diffusion (extracellular to periplasm)
   Sodium [extracellular space] ⇌ Sodium [periplasm]
   Genes: ABD043_RS01445 or ABD043_RS11170 or ABD043_RS12400 or icmH

173. Ammonia transport via diffusion (extracellular to periplasm)
   Ammonium [extracellular space] ⇌ Ammonium [periplasm]
   Genes: ABD043_RS01445 or ABD043_RS11170 or ABD043_RS12400 or icmH (can also be spontaneous)

174. Nickel transport via diffusion (extracellular to periplasm)
   Nickel [extracellular space] ⇌ Nickel [periplasm]
   Genes: ABD043_RS01445 or ABD043_RS11170 or ABD043_RS12400 or icmH

175. NMN transport via diffusion (extracellular to periplasm)
   NMN [extracellular space] ⇌ NMN [periplasm]
   Genes: ABD043_RS01445 or ABD043_RS11170

176. Nitrite transport via diffusion (extracellular to periplasm)
   Nitrite [extracellular space] ⇌ Nitrite [periplasm]
   Genes: ABD043_RS01445 or ABD043_RS11170 or ABD043_RS12400 or icmH

177. Nitrate transport via diffusion (extracellular to periplasm)
   Nitrate [extracellular space] ⇌ Nitrate [periplasm]
   Genes: ABD043_RS01445 or ABD043_RS11170 or ABD043_RS12400 or icmH

178. Nitric oxide transport via diffusion (extracellular to periplasm)
   Nitric oxide [extracellular space] ⇌ Nitric oxide [periplasm]
   Genes: ABD043_RS01445 or ABD043_RS11170

179. Oxygen transport via diffusion (extracellular to periplasm)
   O2 [extracellular space] ⇌ O2 [periplasm]
   Genes: ABD043_RS01445 or ABD043_RS11170

180. Oxaloacetate transport via diffusion extracellular to periplasm, EC 5.3.2.2
   Oxaloacetate [extracellular space] ⇌ Oxaloacetate [periplasm]
   Genes: ABD043_RS01445 or ABD043_RS11170 or mak

181. Octanoate transport via diffusion (extracellular to periplasm)
   Octanoate (n-C8:0) [extracellular space] ⇌ Octanoate (n-C8:0) [periplasm]
   Genes: ABD043_RS01445 or ABD043_RS11170

182. Ornithine transport via diffusion (extracellular to periplasm)
   Ornithine [extracellular space] ⇌ Ornithine [periplasm]
   Genes: ABD043_RS01445 or ABD043_RS11170

183. Phenethylacetaldehyde transport via diffusion (extracellular to periplasm)
   Phenylacetaldehyde [extracellular space] ⇌ Phenylacetaldehyde [periplasm]
   Genes: ABD043_RS01445 or ABD043_RS11170

184. Phosphoenolpyruvate transport via diffusion extracellular to periplasm
   Phosphoenolpyruvate [extracellular space] ⇌ Phosphoenolpyruvate [periplasm]

185. L-phenylalanine transport via diffusion (extracellular to periplasm)
   L-Phenylalanine [extracellular space] ⇌ L-Phenylalanine [periplasm]
   Genes: ABD043_RS01445 or ABD043_RS11170

186. Phosphate transport via diffusion (extracellular to periplasm)
   Phosphate [extracellular space] ⇌ Phosphate [periplasm]
   Genes: ABD043_RS01445 or ABD043_RS11170 or ABD043_RS12400 or icmH

187. Propanal transport via diffusion (extracellular to periplasm)
   Propanal [extracellular space] ⇌ Propanal [periplasm]
   Genes: ABD043_RS01445 or ABD043_RS11170

188. Propionate transport via diffusion
   Propionate (n-C3:0) [extracellular space] ⇌ Propionate (n-C3:0) [periplasm]
   Genes: ABD043_RS01445 or ABD043_RS11170 or ABD043_RS12400 or icmH

189. 3-phenylpropionate transport via diffusion (extracellular to periplasm)
   Phenylpropanoate [extracellular space] ⇌ Phenylpropanoate [periplasm]
   Genes: ABD043_RS01445 or ABD043_RS11170

190. Phosphonate transport via diffusion (extracellular to periplasm)
   Phosphonate [extracellular space] ⇌ Phosphonate [periplasm]
   Genes: ABD043_RS01445 or ABD043_RS11170

191. L-Prolinylglycine transport via diffusion (extracellular to periplasm)
   L-Prolinylglycine [extracellular space] ⇌ L-Prolinylglycine [periplasm]
   Genes: ABD043_RS01445 or ABD043_RS11170

192. L-proline transport via diffusion (extracellular to periplasm)
   L-Proline [extracellular space] ⇌ L-Proline [periplasm]
   Genes: ABD043_RS01445 or ABD043_RS11170

193. Phospho-L-serine transport via diffusion (extracellular to periplasm)
   O-Phospho-L-serine [extracellular space] ⇌ O-Phospho-L-serine [periplasm]
   Genes: ABD043_RS01445 or ABD043_RS11170

194. Putrescine transport via diffusion (extracellular to periplasm)
   Putrescine [extracellular space] ⇌ Putrescine [periplasm]
   Genes: ABD043_RS01445 or ABD043_RS11170

195. Pyridoxamine transport via diffusion (extracellular)
   Pyridoxamine [extracellular space] ⇌ Pyridoxamine [periplasm]
   Genes: ABD043_RS01445 or ABD043_RS11170

196. Pyruvate transport via diffusion (extracellular to periplasm)
   Pyruvate [extracellular space] ⇌ Pyruvate [periplasm]
   Genes: ABD043_RS01445 or ABD043_RS11170 or ABD043_RS12400 or icmH

197. Quinate transport via diffusion (extracellular to periplasm)
   Quinate [extracellular space] ⇌ Quinate [periplasm]
   Genes: ABD043_RS01445 or ABD043_RS11170

198. Ribose 5-phosphate transport via diffusion (extracellular to periplasm)
   Alpha-D-Ribose 5-phosphate [extracellular space] ⇌ Alpha-D-Ribose 5-phosphate [periplasm]
   Genes: ABD043_RS01445 or ABD043_RS11170

199. Raffinose transport transport via diffusion extracellular to periplasm
   Raffinose [extracellular space] ⇌ Raffinose [periplasm]
   Genes: ABD043_RS05495 or ABD043_RS01445 or ABD043_RS11170 or mak

200. Ribose transport via diffusion (extracellular to periplasm)
   D-Ribose [extracellular space] ⇌ D-Ribose [periplasm]
   Genes: ABD043_RS01445 or ABD043_RS11170

201. L-serine transport via diffusion (extracellular to periplasm)
   L-Serine [extracellular space] ⇌ L-Serine [periplasm]
   Genes: ABD043_RS01445 or ABD043_RS11170

202. Shikimate transport via diffusion (extracellular to periplasm)
   Shikimate [extracellular space] ⇌ Shikimate [periplasm]
   Genes: ABD043_RS01445 or ABD043_RS11170

203. Sulfite transport via diffusion (extracellular to periplasm)
   Sulfite [extracellular space] ⇌ Sulfite [periplasm]
   Genes: ABD043_RS01445 or ABD043_RS11170 or ABD043_RS12400 or icmH

204. Sulfate transport via diffusion (extracellular to periplasm)
   Sulfate [extracellular space] ⇌ Sulfate [periplasm]
   Genes: ABD043_RS01445 or ABD043_RS11170 or ABD043_RS12400 or icmH

205. Spermidine transport via diffusion (extracellular to periplasm)
   Spermidine [extracellular space] ⇌ Spermidine [periplasm]
   Genes: ABD043_RS01445 or ABD043_RS11170

206. Succinate transport via diffusion (extracellular to periplasm)
   Succinate [extracellular space] ⇌ Succinate [periplasm]
   Genes: ABD043_RS01445 or ABD043_RS11170

207. Sucrose transport transport via diffusion (extracellular to periplasm)
   Sucrose [extracellular space] ⇌ Sucrose [periplasm]
   Genes: ABD043_RS01445 or ABD043_RS11170

208. Sucrose transport via permease
   Sucrose [periplasm] → Sucrose [cytosol]
   Genes: tmaR

209. D-tartrate transport via diffusion (extracellular to periplasm)
   D-tartrate [extracellular space] ⇌ D-tartrate [periplasm]
   Genes: ABD043_RS01445 or ABD043_RS11170

210. Taurine transport via diffusion (extracellular to periplasm)
   Taurine [extracellular space] ⇌ Taurine [periplasm]
   Genes: ABD043_RS01445 or ABD043_RS11170 or ABD043_RS12400 or icmH

211. Thiocyanate transport via diffusion (extracellular to periplasm)
   Thiocyanate [extracellular space] ⇌ Thiocyanate [periplasm]
   Genes: ABD043_RS01445 or ABD043_RS11170

212. Tetrathionate transport via diffusion extracellular to periplasm
   Tetrathionate [extracellular space] ⇌ Tetrathionate [periplasm]
   Genes: ABD043_RS01445 or ABD043_RS11170 or mak

213. Thymidine transport via diffusion (extracellular to periplasm)
   Thymidine [extracellular space] ⇌ Thymidine [periplasm]
   Genes: ABD043_RS01445 or ABD043_RS11170

214. Thiamine transport via diffusion (extracellular to periplasm)
   Thiamin [extracellular space] ⇌ Thiamin [periplasm]
   Genes: ABD043_RS01445 or ABD043_RS11170

215. Phospho-L-threonine transport via diffusion (extracellular to periplasm)
   L-Threonine O-3-phosphate [extracellular space] ⇌ L-Threonine O-3-phosphate [periplasm]
   Genes: ABD043_RS01445 or ABD043_RS11170

216. L-threonine transport via diffusion (extracellular to periplasm)
   L-Threonine [extracellular space] ⇌ L-Threonine [periplasm]
   Genes: ABD043_RS01445 or ABD043_RS11170

217. Thymine transport via diffusion (extracellular to periplasm)
   Thymine [extracellular space] ⇌ Thymine [periplasm]
   Genes: ABD043_RS01445 or ABD043_RS11170

218. Trimethylamine N-oxide transport via diffusion (extracellular to periplasm)
   Trimethylamine N-oxide [extracellular space] ⇌ Trimethylamine N-oxide [periplasm]
   Genes: ABD043_RS01445 or ABD043_RS11170

219. Trimethylamine transport via diffusion (extracellular to periplasm)
   Trimethylamine [extracellular space] ⇌ Trimethylamine [periplasm]
   Genes: ABD043_RS01445 or ABD043_RS11170

220. Trehalose transport via diffusion (extracellular to periplasm)
   Trehalose [extracellular space] ⇌ Trehalose [periplasm]
   Genes: ABD043_RS01445 or ABD043_RS11170

221. L-tryptophan transport via diffusion (extracellular to periplasm)
   L-Tryptophan [extracellular space] ⇌ L-Tryptophan [periplasm]
   Genes: ABD043_RS01445 or ABD043_RS11170

222. Thiosulfate transport via diffusion (extracellular to periplasm)
   Thiosulfate [extracellular space] ⇌ Thiosulfate [periplasm]
   Genes: ABD043_RS01445 or ABD043_RS11170 or ABD043_RS12400 or icmH

223. Tetracycline transport via diffusion (extracellular to periplasm)
   Tetracycline [extracellular space] ⇌ Tetracycline [periplasm]
   Genes: ABD043_RS01445 or ABD043_RS11170

224. Tyramine transport via diffusion (extracellular to periplasm)
   Tyramine [extracellular space] ⇌ Tyramine [periplasm]
   Genes: ABD043_RS01445 or ABD043_RS11170

225. Phopho-L-tyrosine transport via diffusion (extracellular to periplasm)
   Phosphotyrosine [extracellular space] ⇌ Phosphotyrosine [periplasm]
   Genes: ABD043_RS01445 or ABD043_RS11170

226. L-tyrosine transport via diffusion (extracellular to periplasm)
   L-Tyrosine [extracellular space] ⇌ L-Tyrosine [periplasm]
   Genes: ABD043_RS01445 or ABD043_RS11170

227. UDP-N-acetyl-D-glucosamine transport via diffusion (extracellular to periplasm)
   UDP-N-acetyl-D-glucosamine [extracellular space] ⇌ UDP-N-acetyl-D-glucosamine [periplasm]
   Genes: ABD043_RS01445 or ABD043_RS11170

228. UDP-N-acetyl-D-galactosamine transport via diffusion (extracellular to periplasm)
   UDP-N-acetyl-D-galactosamine [extracellular space] ⇌ UDP-N-acetyl-D-galactosamine [periplasm]
   Genes: ABD043_RS01445 or ABD043_RS11170

229. UDPgalactose transport via diffusion (extracellular to periplasm)
   UDPgalactose [extracellular space] ⇌ UDPgalactose [periplasm]
   Genes: ABD043_RS01445 or ABD043_RS11170

230. UDP-D-glucuronate transport via diffusion (extracellular to periplasm)
   UDP-D-glucuronate [extracellular space] ⇌ UDP-D-glucuronate [periplasm]
   Genes: ABD043_RS01445 or ABD043_RS11170

231. UDPglucose transport via diffusion (extracellular to periplasm)
   UDPglucose [extracellular space] ⇌ UDPglucose [periplasm]
   Genes: ABD043_RS01445 or ABD043_RS11170

232. UMP transport via diffusion (extracellular to periplasm)
   UMP [extracellular space] ⇌ UMP [periplasm]
   Genes: ABD043_RS01445 or ABD043_RS11170

233. Uracil transport via diffusion (extracellular to periplasm)
   Uracil [extracellular space] ⇌ Uracil [periplasm]
   Genes: ABD043_RS01445 or ABD043_RS11170

234. Urea transport via diffusion (extracellular to periplasm)
   Urea [extracellular space] ⇌ Urea [periplasm]
   Genes: ABD043_RS01445 or ABD043_RS11170 or yut

235. L-valine transport via diffusion (extracellular to periplasm)
   L-Valine [extracellular space] ⇌ L-Valine [periplasm]
   Genes: ABD043_RS01445 or ABD043_RS11170 or ABD043_RS12400 or icmH

236. Xanthine transport via diffusion (extracellular to periplasm)
   Xanthine [extracellular space] ⇌ Xanthine [periplasm]
   Genes: ABD043_RS01445 or ABD043_RS11170

237. XMP transport via diffusion (extracellular to periplasm)
   Xanthosine 5'-phosphate [extracellular space] ⇌ Xanthosine 5'-phosphate [periplasm]
   Genes: ABD043_RS01445 or ABD043_RS11170

238. Xanthosine transport via diffusion (extracellular to periplasm)
   Xanthosine [extracellular space] ⇌ Xanthosine [periplasm]
   Genes: ABD043_RS01445 or ABD043_RS11170

239. D-xylose transport via diffusion (extracellular to periplasm)
   D-Xylose [extracellular space] ⇌ D-Xylose [periplasm]
   Genes: ABD043_RS01445 or ABD043_RS11170

240. Zinc (Zn+2) transport via diffusion (extracellular to periplasm)
   Zinc [extracellular space] ⇌ Zinc [periplasm]
   Genes: ABD043_RS01445 or ABD043_RS11170 or ABD043_RS12400 or icmH